Phosphatidylglycerol biosynthesis in Pandoraea anapnoica

Class: Phospholipid metabolism. Proteins placed by automatic annotation (unreviewed entries).

Sub-pathway: phosphatidylglycerol from CDP-diacylglycerol
Step 2 of 2: phosphatidylglycerophosphatase (EC 3.1.3.27). Genes: PAN31117_01218 (A0A5E4ZSW7)
  a 1,2-diacyl-sn-glycero-3-phospho-(1'-sn-glycero-3'-phosphate) + H2O = a 1,2-diacyl-sn-glycero-3-phospho-(1'-sn-glycerol) + phosphate [RHEA:33751]
